Ligases: forming carbon-carbon bonds (EC 6.4) in the metabolic network bigg_iLJ478 of Thermotoga maritima (strain ATCC 43589 / DSM 3109 / JCM 10099 / NBRC 100826 / MSB8)

- Pyruvate carboxylase (PC): hydrogencarbonate + ATP + pyruvate => ADP + H(+) + oxaloacetate + phosphate [cytoplasm]. EC 6.4.1.1
- Propionyl-CoA carboxylase (PPCOAC): hydrogencarbonate + propanoyl-CoA + ATP => (S)-methylmalonyl-CoA + ADP + H(+) + phosphate [cytoplasm]. Genes: TM_0716 and TM_0717. EC 6.4.1.3
- Acetyl-CoA carboxylase (ACCOAC): hydrogencarbonate + acetyl-CoA + ATP => malonyl-CoA + ADP + H(+) + phosphate [cytoplasm]. Genes: TM_0716 and TM_0717. EC 6.4.1.2
